Styrene degradation - Helicobacter suis
KEGG pathway hsh00643
Organism: Helicobacter suis (Prokaryotes > Bacteria > Campylobacterota > Helicobacter)
Genes are placed on KEGG's reference pathway by orthology. The organism may not use every step.
Class: Metabolism > Xenobiotics biodegradation and metabolism

Reactions:
Acrylamide => Acrylic acid. Acrylic acid + Ammonia <=> Acrylamide + H2O (R05551, EC 3.5.1.4). Catalysed by amidase: amiE (NHP194022_07920).
2-Phenylacetamide => Phenylacetic acid. 2-Phenylacetamide + H2O <=> Phenylacetic acid + Ammonia (R02540, EC 3.5.1.4). Catalysed by amidase: amiE.
